One subsystem of 38626 (GEMsforTrophicLevels), a genome-scale metabolic model of Phascolarctos cinereus: 97 reactions and 86 genes.

reaction | equation | compartment | EC | gene rule | PMID
HMR_5407 | CO2 + H2O ⇌ carbonate | extracellular | 4.2.1.1 | CA8 or CA5B or CA12 or CA5A or CA14 or CA4 or ENSPCIG00000021669 or CA2 or CA3 or CA1 or CA13 or CA7 or NAE1 | 10938543, 11493685, 12713833, 12747791, 14640555, 17259996, 17504134, 17826101, 7011879, 7672338
HMR 5409 | carbonate → H+ + HCO3- | extracellular | - | - | -
HMR_3955 | CO2 + H2O → H+ + HCO3- | cytosol | 4.2.1.1 | CA8 or CA5B or CA12 or CA5A or CA14 or CA4 or ENSPCIG00000021669 or CA2 or CA3 or CA1 or CA13 or CA7 or NAE1 | -
HMR_8749 | H+ + HCO3- ⇌ carbonate | cytosol | - | - | -
HMR_5406 | CO2 + H2O ⇌ carbonate | cytosol | 4.2.1.1 | CA8 or CA5B or CA12 or CA5A or CA14 or CA4 or ENSPCIG00000021669 or CA2 or CA3 or CA1 or CA13 or CA7 or NAE1 | 10938543, 11493685, 12713833, 12747791, 14640555, 17259996, 17504134, 17826101, 7011879, 7672338
HMR_3984 | 2 H2O2 → 2 H2O + O2 | peroxisome | 1.11.1.6 | CAT or ABTB2 | 12054464, 1657986
HMR_4201 | H2O2 + methanol → formaldehyde + 2 H2O | cytosol | 1.11.1.6, 1.11.1.7 | PRDX6 or EPX or LPO or CAT or PXDNL or PXDN | 12054464
HMR_4202 | methanol + NAD+ → formaldehyde + H+ + NADH | cytosol | 1.1.1.244 | ENSPCIG00000001319 or LOC110209846 or LOC110203899 or ADH5 or LOC110209668 or ENSPCIG00000023507 or PTGR3 or ADHFE1 or ENSPCIG00000031038 or ENSPCIG00000031896 or LOC110204693 or LOC110203901 or LOC110204407 or LOC110209639 | -
HMR_5127 | NH4+ ⇌ H+ + NH3 | cytosol | - | - | -
HMR_5128 | NH4+ ⇌ H+ + NH3 | extracellular | - | - | -
HMR_5363 | H2O + triphosphate → H+ + Pi + PPi | cytosol | 3.6.1.25 | - | 11278456
HMR_7794 | H2O + PPi → H+ + 2 Pi | nucleus | - | PPA2 or PRUNE1 or PPA1 or LHPP | -
HMR_8617 | H2O + triphosphate → H+ + Pi + PPi | mitochondria | - | - | -
HMR_8750 | H+ + HCO3- ⇌ carbonate | mitochondria | - | - | -
HMR_8751 | CO2 + H2O ⇌ carbonate | mitochondria | 4.2.1.1 | CA5B or CA5A | -
HMR_8752 | H2O2 + methanol → formaldehyde + 2 H2O | lysosome | 1.11.1.7, 1.11.1.8, 1.11.2.2 | MPO or PRDX6 or EPX or LPO or TPO | -
HMR_7741 | H+ + NADP+ + 2 reduced ferredoxin ⇌ NADPH + 2 oxidized ferredoxin | mitochondria | 1.18.1.2 | FDXR | -
Thioredoxin (Ubiquinone 10) Reductase (NADPH) | H+ + NADPH + ubiquinone → NADP+ + ubiquinol | cytosol | 1.8.1.9 | TXNRD1 | 12435734, 8577704, 8999974
Thioredoxin (Ubiquinone 10) Reductase (NADH) | H+ + NADH + ubiquinone → NAD+ + ubiquinol | cytosol | 1.8.1.9 | TXNRD1 | 12435734, 8577704, 8999974
Steroyl Coenzyme A, Hydrogen-Donor:Oxygen Oxidoreductase Polyunsaturated Fatty Acid Biosynthesis | 2 ferrocytochrome B5 + 2 H+ + O2 + palmitoyl-CoA → 2 ferricytochrome B5 + 2 H2O + palmitoleoyl-CoA | cytosol | 1.14.19.1 | SCD or SCD5 | 15907797, 17530838, 18286258
Steroyl Coenzyme A, Hydrogen-Donor:Oxygen Oxidoreductase Polyunsaturated Fatty Acid Biosynthesis | 2 ferrocytochrome B5 + 2 H+ + O2 + stearoyl-CoA → 2 ferricytochrome B5 + 2 H2O + oleoyl-CoA | cytosol | 1.14.19.1 | SCD or SCD5 | 15907797, 17530838, 18286258
2-Amino-4-Hydroxy-6- (Erythro-1, 2, 3-Trihydroxypropyl) Dihydropteridine Triphosphate Phosphohydrolase (Alkaline Optimum) | 3 H2O + 6-[(1S,2R)-1,2-dihydroxy-3-triphosphooxypropyl]-7,8-dihydropterin ⇌ dihydroneopterin + 2 H+ + 3 Pi | extracellular | 3.1.3.1 | ALPL | 1730777
3, 4-Dihydroxymandelaldehyde:NAD+ Oxidoreductase Tyrosine Metabolism | H2O + NAD+ + 3,4-dihydroxymandelaldehyde ⇌ 2 H+ + NADH + 3,4-dihydroxymandelate | mitochondria | 1.2.1.5 | LOC110222150 or ENSPCIG00000007556 or LOC110195544 or ALDH1A3 or ALDH3B1 | 10424772, 11958479, 3466164
3, 4-Dihydroxymandelaldehyde:NADP+ Oxidoreductase Tyrosine Metabolism | H2O + NADP+ + 3,4-dihydroxymandelaldehyde → 2 H+ + NADPH + 3,4-dihydroxymandelate | mitochondria | 1.2.1.5 | LOC110222150 or ENSPCIG00000007556 or LOC110195544 or ALDH1A3 or ALDH3B1 | 11790142, 12604221
3-Methoxy-4-Hydroxyphenylacetaldehyde:NAD+ Oxidoreductase Tyrosine Metabolism | H2O + NAD+ + 3-methoxy-4-hydroxyphenylacetaldehyde ⇌ 2 H+ + NADH + homovanillate | mitochondria | 1.2.1.5 | LOC110222150 or ENSPCIG00000007556 or LOC110195544 or ALDH1A3 or ALDH3B1 | 17379813, 18621017
3-Methoxy-4-Hydroxyphenylacetaldehyde:NADP+ Oxidoreductase Tyrosine Metabolism | H2O + NADP+ + 3-methoxy-4-hydroxyphenylacetaldehyde → 2 H+ + NADPH + homovanillate | mitochondria | 1.2.1.5 | LOC110222150 or ENSPCIG00000007556 or LOC110195544 or ALDH1A3 or ALDH3B1 | 1898068
3-Methoxy-4-Hydroxyphenylglycolaldehyde:NAD+ Oxidoreductase Tyrosine Metabolism | H2O + NAD+ + 3-methoxy-4-hydroxyphenylglycolaldehyde ⇌ 2 H+ + NADH + vanillylmandelate | mitochondria | 1.2.1.5 | LOC110222150 or ENSPCIG00000007556 or LOC110195544 or ALDH1A3 or ALDH3B1 | 17379813, 18621017
3-Methoxy-4-Hydroxyphenylglycolaldehyde:NADP+ Oxidoreductase Tyrosine Metabolism | H2O + NADP+ + 3-methoxy-4-hydroxyphenylglycolaldehyde → 2 H+ + NADPH + vanillylmandelate | mitochondria | 1.2.1.5 | LOC110222150 or ENSPCIG00000007556 or LOC110195544 or ALDH1A3 or ALDH3B1 | 17379813, 18621017
Uroporphyrinogen I Carboxy-Lyase | 4 H+ + uroporphyrinogen I ⇌ 4 CO2 + coproporphyrinogen I | extracellular | 4.1.1.37 | UROD | 17360334
Sterol O-Acyltransferase | cholesterol + (2E)-hexadecenoyl-CoA → cholesterol-ester-palmn + CoA | endoplasmic reticulum | 2.3.1.26 | SOAT2 or SOAT1 | 2760547, 7822296, 9242919
Glycerol-3-Phosphate 1-O-Acyltransferase | sn-glycerol-3-phosphate + (2E)-hexadecenoyl-CoA → 1-acylglycerol-3P-palmn + CoA | cytosol | 2.3.1.15 | GPAT4 or GPAT3 | 12573444, 17170135, 17389595
D-Galactosyl-N-Acetyl-D-Galactosaminyl- (N-Acetylneuraminyl)-D- Galactosyl-D-Glucosylceramide Galactohydrolase | H2O + GM1 → galactose + GM2 | extracellular | 3.2.1.23 | GLB1 | 12133002, 4475632, 5810070
Acyl-CoA Oxidase | butyryl-CoA + ubiquinone → crotonyl-CoA + ubiquinol | mitochondria | 1.3.3.6 | ACOX1 or ACOX3 | 17603022, 1774065, 3597357, 6240978, 7876265
Long-Chain-Acyl Coenzyme A Dehydrogenase | gamma-linolenoyl-CoA + 4 H+ + 2 malonyl-CoA + 2 NADPH + 2 O2 → 4 CO2 + 2 CoA + dihomo-gamma-linolenoyl-CoA + 2 H2O + 2 NADP+ | endoplasmic reticulum | 2.3.1.86 | - | -
Dihydrolipoyl Dehydrogenase | H+ + H2O2 + thiocyanate ⇌ H2O + hypothiocyanite | extracellular | 1.8.1.4 | LPO | 11013238, 9665099
Dihydrolipoyl Dehydrogenase | H+ + H2O2 + thiocyanate ⇌ H2O + hypothiocyanite | lysosome | 1.8.1.4 | MPO or PRDX6 | 11013238, 9665099
Dihydrolipoyl Dehydrogenase | H+ + H2O2 + thiocyanate ⇌ H2O + hypothiocyanite | mitochondria | 1.8.1.4 | DLD or BCKDHA or BCKDHB | 11013238, 9665099
Dihydrolipoyl Dehydrogenase | H+ + H2O2 + thiocyanate ⇌ H2O + hypothiocyanite | nucleus | 1.8.1.4 | MPO | 11013238, 9665099
RE0936 | H2O + beta-casomorphin ⇌ isoleucine + beta-casomorphin (1-6) | extracellular | - | ACE2 | 10969042, 11815627
RE0937 | H2O + neocasomorphin ⇌ isoleucine + neocasomorphin (1-5) | extracellular | 3.1.6.2 | ACE2 | 10969042, 11815627
RE0938 | H2O + apelin-13 ⇌ phenylalanine + apelin-(1-12) | extracellular | - | ACE2 | 10969042, 11384769, 11815627
Peroxidase | 3 H2O2 + 2 Cyanosulfurous Acid Anion → 6 H+ + 2 H2O + 2 sulfite + 2 Cyanate | cytosol | 1.11.1.7 | PRDX6 or TPO | 11013238
Peroxidase | 3 H2O2 + 2 Cyanosulfurous Acid Anion → 6 H+ + 2 H2O + 2 sulfite + 2 Cyanate | extracellular | 1.11.1.7 | LPO | 11013238
Peroxidase | 3 H2O2 + 2 Cyanosulfurous Acid Anion → 6 H+ + 2 H2O + 2 sulfite + 2 Cyanate | lysosome | 1.11.1.7 | MPO or PRDX6 | 11013238
Peroxidase | 3 H2O2 + 2 Cyanosulfurous Acid Anion → 6 H+ + 2 H2O + 2 sulfite + 2 Cyanate | nucleus | 1.11.1.7 | MPO | 11013238
Neurolysin | H2O + neurotensin ⇌ neurotensin 1-10 + neurotensin 11-13 | mitochondria | 3.4.24.16 | NLN | 11284698, 8869556, 9257187
Thimet Oligopeptidase | 2 H2O + Dynorphin B ⇌ dynorphin A-(1-5) + Dynorphin B (10-13) + Dynorphin B (6-9) | cytosol | 3.4.24.15 | - | 11284698, 8373360
2',3'-Cyclic-Nucleotide 3'-Phosphodiesterase | H2O + 2,3-cyclic-UMP ⇌ H+ + 3-UMP | extracellular | 3.1.4.37 | CNP | 12225906
Steroid 21-Monooxygenase | H+ + NADH + O2 + allopregnanolone → H2O + NAD+ + 21-hydroxyallopregnanolone | endoplasmic reticulum | 1.14.99.10 | CYP21A2 | 12376740
RE2221 | H+ + NADH + O2 + 8-Dehydrocholesterol → H2O + NAD+ + 27Alpha-Hydroxy-8-Dehydrocholesterol | cytosol | - | - | 11254748, 12581873
RE2221 | H+ + NADH + O2 + 8-Dehydrocholesterol → H2O + NAD+ + 27Alpha-Hydroxy-8-Dehydrocholesterol | mitochondria | - | CYP27A1 | 11254748, 12581873
Carboxypeptidase A | H2O + kinetensin ⇌ leucine + kinetensin 1-8 | extracellular | 3.4.17.1 | CPA6 or LOC110219171 or LOC110219194 | 1800960
Carboxypeptidase A | H2O + neuromedin N ⇌ leucine + neuromedin N(1-4) | extracellular | 3.4.17.1 | CPA6 or LOC110219171 or LOC110219194 | 1309362
Tripeptidyl-Peptidase I | H2O + neuromedin B ⇌ neuromedin B(1-3) + neuromedin B(4-10) | lysosome | 3.4.14.9 | TPP1 | 12038963
Glucuronosyltransferase | UDP-glucuronate + 3-carboxy-alpha-chromanol → UDP + alpha-CEHC-glucuronide | endoplasmic reticulum | 2.4.1.17 | LOC110198831 | 10191290
Glucuronosyltransferase | UDP-glucuronate + gamma-carboxyethyl-hydroxychroman → UDP + gamma-CEHC-glucuronide | endoplasmic reticulum | 2.4.1.17 | LOC110198831 | 10191290
RE2444 | H2O + 5-Ht-Moduline ⇌ L-Leucyl-L-Serine + L-Alanyl-L-Leucine | cytosol | 2.5.1.18 | - | 10440096
Peptidyl-Dipeptidase A | H2O + N-acetyl-seryl-aspartyl-lysyl-proline ⇌ N-acetyl-seryl-aspartate + lysyl-proline | extracellular | 3.4.15.1 | ACE2 or ENSPCIG00000032484 | 11244003
Quinine 3-Monooxygenase | H+ + NADPH + O2 + Diazepam → formaldehyde + H2O + NADP+ + Nordazepam | cytosol | 1.14.13.67 | - | 9586962
Quinine 3-Monooxygenase | H+ + NADPH + O2 + Diazepam → H2O + NADP+ + formaldehyde + Nordazepam | endoplasmic reticulum | 1.14.13.67 | ENSPCIG00000017371 or LOC110201914 | 9586962
Peroxidase | chloride + H+ + H2O2 ⇌ H2O + hypochlorite | extracellular | 1.11.1.7 | LPO | 10753880
Peroxidase | H+ + nitrite + hypochlorite ⇌ H2O + nitryl-chloride | extracellular | 1.11.1.7 | LPO | 9450756
Peroxidase | H+ + H2O2 + chloride ⇌ H2O + hypochlorite | lysosome | 1.11.1.7 | MPO or PRDX6 | 10753880
Peroxidase | H+ + hypochlorite + nitrite ⇌ H2O + nitryl-chloride | lysosome | 1.11.1.7 | MPO or PRDX6 | 9450756
Peroxidase | H+ + H2O2 + chloride ⇌ H2O + hypochlorite | nucleus | 1.11.1.7 | MPO | 10753880
Peroxidase | H+ + hypochlorite + nitrite ⇌ H2O + nitryl-chloride | nucleus | 1.11.1.7 | MPO | 9450756
Beta-Glucuronidase | H2O + gamma-CEHC-glucuronide ⇌ H+ + glucuronate + gamma-carboxyethyl-hydroxychroman | extracellular | 3.2.1.31 | KL | 10191290
Beta-Glucuronidase | H2O + alpha-CEHC-glucuronide ⇌ H+ + glucuronate + 3-carboxy-alpha-chromanol | extracellular | 3.2.1.31 | KL | 10191290, 10690708, 11087858, 11818531
Beta-Glucuronidase | H2O + gamma-CEHC-glucuronide ⇌ glucuronate + H+ + gamma-carboxyethyl-hydroxychroman | lysosome | 3.2.1.31 | GUSB | 10191290
Beta-Glucuronidase | H2O + alpha-CEHC-glucuronide ⇌ glucuronate + H+ + 3-carboxy-alpha-chromanol | lysosome | 3.2.1.31 | GUSB | 10191290, 10690708, 11087858, 11818531
Glucuronosyltransferase | UDP-glucuronate + 2-Hydroxyamino-3,8-Dimethylimidazo[4,5-F]Quinoxaline → H+ + UDP + 2-Hydroxyamino-Meiqx-N2-(Beta-1-Glucosiduronyl)-2-Hydroxyamino-3,8-Dimethylimidazo[4,5-F]Quinoxaline | endoplasmic reticulum | 2.4.1.17 | LOC110198831 | 10537291
RE2852C | 3 DHA + 5 H+ + 5 O2- → 3 10-peroxy-docosahexaenoate + 4 H2O | cytosol | - | - | 10694406
RE3515 | 3-(Methylthio)Propionate ⇌ Methanethiol + Acrylate | cytosol | 1.14.13.30 | - | 479166
P-Cresol Sulfate Formation from P-Cresol | PAPS + P-Cresol → PAP + P-Cresol Sulfate | cytosol | - | ENSPCIG00000024742 or ENSPCIG00000035926 | 19667173, 22306194
Indoxyl Formation from Indole | H2O + NADP+ + Indole → 2 H+ + NADPH + Indoxyl | cytosol | - | CYP2E1 | 11808865, 12064372, 21343587
Indoxyl Sulfate Formation from Indoxyl | PAPS + Indoxyl → PAP + Indoxyl Sulfate | cytosol | - | ENSPCIG00000024742 or ENSPCIG00000035926 | 11808865, 12064372, 21343587
Band Membrane Protein-Methyltransferase | SAM + Band Membrane Protein (Universal, Erythrocyte --> 2.1,3,4.1) ⇌ H+ + SAH + Band Membrane Protein (Methylated, Universal, Erythrocyte -> 2.1,3,4.1) | cytosol | - | - | 21749716
Oxaloacetate Decarboxylase | H+ + OAA → CO2 + pyruvate | cytosol | 1.1.1.38, 1.1.1.40, 4.1.1.3 | - | -
Transport of De-Fuc Form of Pa6, Lysosomal | de-Fuc form of PA6 (wo peptide linkage) [cytosol] ⇌ de-Fuc form of PA6 (wo peptide linkage) [lysosome] | several | - | - | -
HMR_10070 | oxidized dithiothreitol + 3-hydroxy-2-methyl-3-phytyl-2,3-dihydronaphthoquinone → dithiothreitol + 2,3-epoxy-2,3-dihydro-2-methyl-3-phytyl-1,4-naphthoquinone | cytosol | - | - | -
2-Deoxyuridine 5-Diphosphate:Oxidized-Thioredoxin 2-Oxidoreductase | dADP + H2O + oxidized thioredoxin → ADP + thioredoxin | mitochondria | 1.17.4.1 | (RRM1 and RRM2 and ENSPCIG00000011754 and RRM2B) or ((LOC110199096 or LOC110218806) and RRM1 and RRM2 and RRM2B) | 5553404, 5671058
NADPH:Oxidized-Thioredoxin Oxidoreductase | NADP+ + thioredoxin → H+ + NADPH + oxidized thioredoxin | mitochondria | 1.8.1.9 | TXNRD1 or TXNRD2 | 5553404, 5671058
2-Deoxyuridine 5-Diphosphate:Oxidized-Thioredoxin 2-Oxidoreductase | dGDP + H2O + oxidized thioredoxin → GDP + thioredoxin | mitochondria | 1.17.4.1 | (RRM1 and RRM2 and ENSPCIG00000011754 and RRM2B) or ((LOC110199096 or LOC110218806) and RRM1 and RRM2 and RRM2B) | 5553404, 5671058
Boundary reactions, extracellular, both ways: PI pool; 12(S)-HHT; 5-S-glutathionyl-L-dopa; 5-S-Cysteinylglycine Dopa; 5-S-cysteinyldopa; Galactosyl Glucosyl Ceramide; GA1; GM1alpha; GM2alpha; Ganglioside Gm1; GM1b; GD1b; GT1b; NADH.

Subsystem: Miscellaneous